Path2Models BMID000000140908: Reactions with no subsystem (part 5 of 6)
Organism: Vibrio sp. EJY3
912 reactions and 708 genes.

reaction | equation | compartment | EC | gene rule | PMID
MNXR38001_i | a tRNA precursor with a 5' extension and a short 3' extension <-> a tRNA precursor with a 5' extension + a nucleoside monophosphate | intracellular | 3.1.13.5 | MetaCyc_GJV8_833_MONOMER | -
MNXR36394_i: 5'-ribonucleotide phosphohydrolase | H2O + a nucleoside monophosphate <-> ribonucleoside + phosphate | intracellular | 3.1.3.31, 3.1.3.5 | MetaCyc_GJV8_4070_MONOMER or MetaCyc_GJV8_725_MONOMER or MetaCyc_GJV8_891_MONOMER or MetaCyc_GJV8_1211_MONOMER | -
MNXR56444_i: 3'-Ribonucleotide phosphohydrolase | H2O + nucleoside 3'-phosphate <-> ribonucleoside + phosphate | intracellular | 3.1.3.31, 3.1.3.6 | MetaCyc_GJV8_300_MONOMER | -
MNXR37948_i | DNA <-> a nucleoside monophosphate | intracellular | 3.1.11.- | MetaCyc_GJV8_2476_MONOMER | -
MNXR36846_i | DNA <-> DNA + a nucleoside monophosphate | intracellular | 3.1.11.2 | MetaCyc_GJV8_971_MONOMER | -
MNXR61655_i | H2O + a RNA-DNA hybrid <-> DNA + a nucleoside monophosphate | intracellular | 3.1.26.4 | MetaCyc_GJV8_2428_MONOMER or MetaCyc_GJV8_2439_MONOMER | -
MNXR61640_i | a nucleoside monophosphate + polynucleotide <-> a tRNA precursor | intracellular | 3.1.13.5 | MetaCyc_GJV8_833_MONOMER | -
MNXR61637_i | H2O + single-stranded DNA <-> a single-stranded oligodeoxyribonucleotide + a nucleoside monophosphate | intracellular | 3.1.11.6 | MetaCyc_GJV8_582_MONOMER or MetaCyc_GJV8_653_MONOMER | -
MNXR61738_i | DNA + an alkylated nucleobase <-> an alkylated DNA + H2O | intracellular | 3.2.2.21 | MetaCyc_GJV8_3240_MONOMER | -
MNXR61647_i | H2O + DNA <-> a 5'-phospho terminated DNA + a 3'-hydroxy terminated DNA | intracellular | 3.1.21.7 | MetaCyc_GJV8_106_MONOMER or MetaCyc_GJV8_2169_MONOMER or MetaCyc_GJV8_2560_MONOMER | -
MNXR59141_i: Deoxynucleoside triphosphate:DNA deoxynucleotidyltransferase | 2'-deoxyribonucleoside triphosphate + DNA <-> diphosphate(3-) + DNA | intracellular | 2.7.7.31, 2.7.7.49, 2.7.7.7 | MetaCyc_GJV8_4590_MONOMER or MetaCyc_GJV8_4332_MONOMER or MetaCyc_GJV8_4562_MONOMER or MetaCyc_GJV8_13_MONOMER or MetaCyc_GJV8_110_MONOMER or MetaCyc_GJV8_686_MONOMER or MetaCyc_GJV8_2041_MONOMER or MetaCyc_GJV8_2081_MONOMER or MetaCyc_GJV8_2170_MONOMER or MetaCyc_GJV8_2284_MONOMER or MetaCyc_GJV8_2427_MONOMER or MetaCyc_GJV8_2438_MONOMER or MetaCyc_GJV8_2476_MONOMER or MetaCyc_GJV8_2782_MONOMER or MetaCyc_GJV8_3007_MONOMER | -
MNXR55232_i | 2-Amino-4-hydroxy-6-hydroxymethyl-7,8-dihydropteridine diphosphate + 4-(β-D-ribofuranosyl)aminobenzene-5'-phosphate <-> 2 H(+) + diphosphate(3-) + 7,8-H2pterin-6-yl-methyl-4-(β-D-ribofuranosyl)aminobenzene 5'-phosphate | intracellular | - | MetaCyc_GJV8_2584_MONOMER | -
MNXR24126_i | diphosphate(3-) + AMP + a tRNA 2-thiouridine34 + a [TusE sulfur carrier protein]-L-cysteine <-> a tRNA uridine34 + a [TusE sulfur carrier protein]-S-sulfanylcysteine + ATP | intracellular | - | MetaCyc_GJV8_1148_MONOMER | -
MNXR63945_i | H(+) + diphosphate(3-) + GTP <-> H(+) + guanosine 3'-diphosphate 5'-triphosphate + H2O | intracellular | 3.1.7.2 | MetaCyc_GJV8_160_MONOMER | -
MNXR62071_i | ATP + messenger RNA <-> diphosphate(3-) + messenger RNA | intracellular | 2.7.7.19 | MetaCyc_GJV8_2629_MONOMER | -
MNXR23630_i | diphosphate(3-) + a malonate decarboxylase holo-[acyl-carrier-protein] <-> a malonate decarboxylase apo-[acyl-carrier protein] + 2'-(5''-triphosphoribosyl)-3'-dephospho-CoA | intracellular | 2.7.7.66 | MetaCyc_GJV8_1112_MONOMER | -
MNXR55353_i | diphosphate(3-) + (Z)-15-tetracosenoyl-CoA + AMP <-> CoA + ATP + nervonate | intracellular | 6.2.1.3 | MetaCyc_GJV8_3459_MONOMER or MetaCyc_GJV8_3746_MONOMER or MetaCyc_GJV8_4541_MONOMER or MetaCyc_GJV8_354_MONOMER or MetaCyc_GJV8_832_MONOMER or MetaCyc_GJV8_1359_MONOMER or MetaCyc_GJV8_1644_MONOMER or MetaCyc_GJV8_1645_MONOMER or MetaCyc_GJV8_2097_MONOMER or MetaCyc_GJV8_2547_MONOMER | -
RXN66-484 | pristanate + CoA + ATP <-> pristanoyl-CoA + diphosphate(3-) + AMP | intracellular | - | MetaCyc_GJV8_3459_MONOMER or MetaCyc_GJV8_3746_MONOMER or MetaCyc_GJV8_4541_MONOMER or MetaCyc_GJV8_354_MONOMER or MetaCyc_GJV8_832_MONOMER or MetaCyc_GJV8_1359_MONOMER or MetaCyc_GJV8_1644_MONOMER or MetaCyc_GJV8_1645_MONOMER or MetaCyc_GJV8_2097_MONOMER or MetaCyc_GJV8_2547_MONOMER | -
MNXR2041_i | diphosphate(3-) + AMP + octanoyl-CoA(4-) <-> CoA + ATP + octanoate | intracellular | 6.2.1.2, 6.2.1.3 | MetaCyc_GJV8_3459_MONOMER or MetaCyc_GJV8_3746_MONOMER or MetaCyc_GJV8_4541_MONOMER or MetaCyc_GJV8_354_MONOMER or MetaCyc_GJV8_832_MONOMER or MetaCyc_GJV8_1359_MONOMER or MetaCyc_GJV8_1644_MONOMER or MetaCyc_GJV8_1645_MONOMER or MetaCyc_GJV8_2097_MONOMER or MetaCyc_GJV8_2547_MONOMER | -
MNXR2010_i | diphosphate(3-) + AMP + oleoyl-CoA(4-) <-> CoA + ATP + oleate | intracellular | 6.2.1.3 | MetaCyc_GJV8_3459_MONOMER or MetaCyc_GJV8_3746_MONOMER or MetaCyc_GJV8_4541_MONOMER or MetaCyc_GJV8_354_MONOMER or MetaCyc_GJV8_832_MONOMER or MetaCyc_GJV8_1359_MONOMER or MetaCyc_GJV8_1644_MONOMER or MetaCyc_GJV8_1645_MONOMER or MetaCyc_GJV8_2097_MONOMER or MetaCyc_GJV8_2547_MONOMER | -
MNXR22988_i | diphosphate(3-) + AMP + acyl-CoA <-> CoA + ATP + oleate | intracellular | 6.2.1.3 | MetaCyc_GJV8_3459_MONOMER or MetaCyc_GJV8_3746_MONOMER or MetaCyc_GJV8_4541_MONOMER or MetaCyc_GJV8_354_MONOMER or MetaCyc_GJV8_832_MONOMER or MetaCyc_GJV8_1359_MONOMER or MetaCyc_GJV8_1644_MONOMER or MetaCyc_GJV8_1645_MONOMER or MetaCyc_GJV8_2097_MONOMER or MetaCyc_GJV8_2547_MONOMER | -
MNXR22237_i | H2O + an all-trans-retinyl ester <-> oleate + all-trans-retinol | intracellular | 3.1.1.1 | MetaCyc_GJV8_1407_MONOMER | -
MNXR62726_i | diphosphate(3-) + AMP + eicosapentaenoyl-CoA <-> CoA + all-cis-5,8,11,14,17-icosapentaenoate + ATP | intracellular | 6.2.1.3 | MetaCyc_GJV8_3459_MONOMER or MetaCyc_GJV8_3746_MONOMER or MetaCyc_GJV8_4541_MONOMER or MetaCyc_GJV8_354_MONOMER or MetaCyc_GJV8_832_MONOMER or MetaCyc_GJV8_1359_MONOMER or MetaCyc_GJV8_1644_MONOMER or MetaCyc_GJV8_1645_MONOMER or MetaCyc_GJV8_2097_MONOMER or MetaCyc_GJV8_2547_MONOMER | -
MNXR62670_i | 2 H(+) + 3-oxocholest-4-en-26-oate + CoA + ATP <-> diphosphate(3-) + AMP + 3-oxocholest-4-en-26-oyl-CoA | intracellular | 6.2.1.3 | MetaCyc_GJV8_3459_MONOMER or MetaCyc_GJV8_3746_MONOMER or MetaCyc_GJV8_4541_MONOMER or MetaCyc_GJV8_354_MONOMER or MetaCyc_GJV8_832_MONOMER or MetaCyc_GJV8_1359_MONOMER or MetaCyc_GJV8_1644_MONOMER or MetaCyc_GJV8_1645_MONOMER or MetaCyc_GJV8_2097_MONOMER or MetaCyc_GJV8_2547_MONOMER | -
MNXR55347_i | diphosphate(3-) + AMP + α-linolenoyl-CoA <-> CoA + ATP + alpha-linolenate | intracellular | 6.2.1.3 | MetaCyc_GJV8_3459_MONOMER or MetaCyc_GJV8_3746_MONOMER or MetaCyc_GJV8_4541_MONOMER or MetaCyc_GJV8_354_MONOMER or MetaCyc_GJV8_832_MONOMER or MetaCyc_GJV8_1359_MONOMER or MetaCyc_GJV8_1644_MONOMER or MetaCyc_GJV8_1645_MONOMER or MetaCyc_GJV8_2097_MONOMER or MetaCyc_GJV8_2547_MONOMER | -
MNXR22341_i | diphosphate(3-) + AMP + 3-[(3aS,4S,7aS)-7a-methyl-1,5-dioxo-octahydro-1H-inden-4-yl]propanoyl-CoA <-> CoA + ATP + 9,17-dioxo-1,2,3,4,10,19-hexanorandrostan-5-oate | intracellular | 6.2.1.3 | MetaCyc_GJV8_3459_MONOMER or MetaCyc_GJV8_3746_MONOMER or MetaCyc_GJV8_4541_MONOMER or MetaCyc_GJV8_354_MONOMER or MetaCyc_GJV8_832_MONOMER or MetaCyc_GJV8_1359_MONOMER or MetaCyc_GJV8_1644_MONOMER or MetaCyc_GJV8_1645_MONOMER or MetaCyc_GJV8_2097_MONOMER or MetaCyc_GJV8_2547_MONOMER | -
MNXR2015_i | diphosphate(3-) + AMP + linoleoyl-CoA(4-) <-> CoA + linoleate + ATP | intracellular | 6.2.1.3 | MetaCyc_GJV8_3459_MONOMER or MetaCyc_GJV8_3746_MONOMER or MetaCyc_GJV8_4541_MONOMER or MetaCyc_GJV8_354_MONOMER or MetaCyc_GJV8_832_MONOMER or MetaCyc_GJV8_1359_MONOMER or MetaCyc_GJV8_1644_MONOMER or MetaCyc_GJV8_1645_MONOMER or MetaCyc_GJV8_2097_MONOMER or MetaCyc_GJV8_2547_MONOMER | -
RXN66-483 | a 2-methyl branched 2,3,4-saturated fatty acid: + CoA + ATP <-> a 2-methyl branched 2,3,4-saturated fatty acyl-CoA: + diphosphate(3-) + AMP | intracellular | - | MetaCyc_GJV8_3459_MONOMER or MetaCyc_GJV8_3746_MONOMER or MetaCyc_GJV8_4541_MONOMER or MetaCyc_GJV8_354_MONOMER or MetaCyc_GJV8_832_MONOMER or MetaCyc_GJV8_1359_MONOMER or MetaCyc_GJV8_1644_MONOMER or MetaCyc_GJV8_1645_MONOMER or MetaCyc_GJV8_2097_MONOMER or MetaCyc_GJV8_2547_MONOMER | -
MNXR1994_i | caprate + CoA + ATP <-> diphosphate(3-) + AMP + decanoyl-CoA | intracellular | 6.2.1.3 | MetaCyc_GJV8_3459_MONOMER or MetaCyc_GJV8_3746_MONOMER or MetaCyc_GJV8_4541_MONOMER or MetaCyc_GJV8_354_MONOMER or MetaCyc_GJV8_832_MONOMER or MetaCyc_GJV8_1359_MONOMER or MetaCyc_GJV8_1644_MONOMER or MetaCyc_GJV8_1645_MONOMER or MetaCyc_GJV8_2097_MONOMER or MetaCyc_GJV8_2547_MONOMER | -
MNXR8828_i: GTP:GTP guanylyltransferase | 2 diphosphate(3-) + c-di-GMP(2-) <-> 2 GTP | intracellular | 2.7.7.65 | MetaCyc_GJV8_3974_MONOMER or MetaCyc_GJV8_3981_MONOMER or MetaCyc_GJV8_4660_MONOMER or MetaCyc_GJV8_118_MONOMER or MetaCyc_GJV8_663_MONOMER or MetaCyc_GJV8_1593_MONOMER or MetaCyc_GJV8_1602_MONOMER or MetaCyc_GJV8_1932_MONOMER or MetaCyc_GJV8_2198_MONOMER or MetaCyc_GJV8_2499_MONOMER | -
MNXR21418_i | a carboxy-adenylated small subunit of molybdopterin synthase + diphosphate(3-) <-> a small subunit of molybdopterin synthase + ATP | intracellular | 2.7.7.80 | - | -
MNXR63502_i | H(+) + ATP + molybdopterin(3-) <-> diphosphate(3-) + adenylyl-molybdopterin | intracellular | 2.7.7.75 | MetaCyc_GJV8_1473_MONOMER | -
MNXR61222_i: adenylyl-molybdopterin:molybdate molybdate transferase (AMP-forming) | H(+) + molybdic acid + adenylyl-molybdopterin <-> 3 H(+) + AMP + H2O + MoO2-molybdopterin cofactor | intracellular | 2.10.1.1 | MetaCyc_GJV8_1473_MONOMER | -
MNXR24870_i | diphosphate(3-) + a uridylylated PII protein <-> a PII protein + UTP (3-) | intracellular | 2.7.7.59 | MetaCyc_GJV8_2455_MONOMER | -
MNXR64146_i | diphosphate(3-) + AMP + a (R)-2-hydroxy straight chain 2,3,4-saturated fatty acyl CoA <-> CoA + ATP + a (R)-2-hydroxy straight chain 2,3,4-saturated fatty acid | intracellular | 6.2.1.- | - | -
MNXR63932_i | H(+) + a 1,2-diacylglycerol-3-phosphate + CTP(3-) <-> diphosphate(3-) + a CDP-2,3,4-saturated-diacylglycerol | intracellular | 2.7.7.41 | MetaCyc_GJV8_2448_MONOMER | -
MNXR63196_i | 2 H(+) + diphosphate(3-) + AMP + a [tRNAIle2]-2-lysidine34 <-> a [tRNAIle2]-cytidine34 + ATP + L-lysinium(1+) | intracellular | 6.3.4.19 | MetaCyc_GJV8_2436_MONOMER | -
MNXR24218_i | L-lysinium(1+) <-> (R)-β-lysine | intracellular | 5.4.3.- | MetaCyc_GJV8_2982_MONOMER | -
MNXR20335_i: 2,3-dihydroxybenzoate:L-serine ligase | 3 H(+) + 6 diphosphate(3-) + 6 AMP + enterobactin <-> 6 ATP + 3 2,3-dihydroxybenzoate + 3 L-serine | intracellular | 6.3.2.14 | MetaCyc_GJV8_858_MONOMER | -
MNXR62640_i | 2 H(+) + 2-Methyl-4-amino-5-hydroxymethylpyrimidine diphosphate + 2-(2-carboxy-4-methylthiazol-5-yl)ethyl phosphate <-> diphosphate(3-) + CO(2) + thiamine(1+) monophosphate(2-) | intracellular | 2.5.1.3 | MetaCyc_GJV8_3293_MONOMER or MetaCyc_GJV8_3151_MONOMER | -
MNXR22038_i | H(+) + a reduced hydrogenase 3 + CO(2) <-> an oxidized hydrogenase 3 + formate | intracellular | - | MetaCyc_GJV8_3985_MONOMER or MetaCyc_GJV8_4151_MONOMER or MetaCyc_GJV8_4491_MONOMER or MetaCyc_GJV8_1489_MONOMER or MetaCyc_GJV8_1490_MONOMER | -
MNXR62576_i | 2 H(+) + a reduced hydrogenase 3 <-> an oxidized hydrogenase 3 + H2 | intracellular | - | - | -
MNXR2834_i: GTP 7,8-8,9-dihydrolase | H2O + GTP <-> H(+) + formate + 7,8-dihydroneopterin 3'-triphosphate(4-) | intracellular | 3.5.4.16 | MetaCyc_GJV8_3619_MONOMER | -
MNXR4550_i: pyruvate carboxy-lyase (acetaldehyde-forming) | H(+) + pyruvate <-> CO(2) + acetaldehyde | intracellular | 4.1.1.1, 4.1.1.7, 4.1.1.72, 4.1.1.74, 4.1.1.82 | MetaCyc_GJV8_662_MONOMER | -
MNXR8202_i: fluoroacetaldehyde:L-threonine aldehydetransferase | 4-fluoro-L-threonine zwitterion + acetaldehyde <-> L-threonine zwitterion + fluoroacetaldehyde | intracellular | 2.2.1.8 | - | -
MNXR1047_i | 2 H2O + acetaldehyde <-> hydrogen peroxide + ethanol | intracellular | 1.11.1.6 | MetaCyc_GJV8_3912_MONOMER or MetaCyc_GJV8_4172_MONOMER or MetaCyc_GJV8_4863_MONOMER | -
MNXR23435_i | ethanol + phosphate <-> ethyl phosphate(2-) + H2O | intracellular | 3.1.3.1 | MetaCyc_GJV8_1261_MONOMER or MetaCyc_GJV8_2276_MONOMER | -
MNXR19333_i | nitroethane + dioxygen <-> nitrite + acetaldehyde + MNXM9214_i | intracellular | 1.13.12.16 | MetaCyc_GJV8_3757_MONOMER | -
MNXR63891_i | 2-amino-3-hydroxybutanoic acid <-> glycine + acetaldehyde | intracellular | 4.1.2.5 | MetaCyc_GJV8_4110_MONOMER or MetaCyc_GJV8_4374_MONOMER or MetaCyc_GJV8_676_MONOMER | -
MNXR22261_i | H(+) + 2-iminoacetate + hydrogen peroxide <-> glycine + dioxygen | intracellular | 1.4.3.19 | MetaCyc_GJV8_4702_MONOMER | -
MNXR22215_i | 2 Fe(2+) + 2 dioxygen <-> 2 Fe(3+) + 2 superoxide | intracellular | - | - | -
MNXR62621_i | H(+) + Fe(2+) + hydrogen peroxide <-> Fe(3+) + H2O + hydroxyl | intracellular | - | - | -
MNXR62372_i | H(+) + 8-oxo-dGTP <-> dGTP(3-) + hydroxyl | intracellular | - | - | -
MNXR62371_i | H(+) + 8-oxo-GTP <-> GTP + hydroxyl | intracellular | - | - | -
MNXR37809_i | 2 H(+) + dioxygen + L-tryptophan zwitterion <-> N-formylkynurenine | intracellular | 1.13.11.11, 1.13.11.52 | MetaCyc_GJV8_4833_MONOMER | -
MNXR1423_i: D-alanine:oxygen oxidoreductase (deaminating) | NH4(+) + hydrogen peroxide + pyruvate <-> D-alanine zwitterion + H2O + dioxygen | intracellular | 1.4.3.19, 1.4.3.3 | - | -
MNXR62348_i | a peptidoglycan dimer (meso-diaminopimelate containing) + 2 H2O <-> a peptidoglycan with D,D cross-links (meso-diaminopimelate containing) + 2 D-alanine zwitterion + Undecaprenyl diphosphate | intracellular | 3.4.16.4 | MetaCyc_GJV8_4790_MONOMER or MetaCyc_GJV8_680_MONOMER or MetaCyc_GJV8_2376_MONOMER or MetaCyc_GJV8_2590_MONOMER | -
MNXR21182_i | 4 H2O + 2 a peptidoglycan dimer (mycobacteria) <-> H(+) + a peptidoglycan with D,D cross-links (mycobacteria) + 4 D-alanine zwitterion + ω, mono-trans,octa-cis-decaprenyl diphosphate | intracellular | - | - | -
MNXR21372_i | H(+) + ω, mono-trans,octa-cis-decaprenyl diphosphate + a peptidoglycan dimer (mycobacteria) <-> 2 N-acetylglucosamine--N-acetylmuramyl-(pentapeptide) pyrophosphoryl-decaprenol | intracellular | 2.4.1.- | - | -
MNXR21181_i | 4 H2O + 2 a peptidoglycan dimer (mycobacteria) <-> H(+) + a peptidoglycan with L,D cross-links (mycobacteria) + 4 D-alanine zwitterion + ω, mono-trans,octa-cis-decaprenyl diphosphate | intracellular | - | - | -
MNXR62358_i | H(+) + a peptidoglycan with D,D cross-link (E. faecium) + 4 D-alanine zwitterion + Undecaprenyl diphosphate <-> 2 a peptidoglycan dimer (E. faeciums) + 3 H2O | intracellular | 3.4.16.4 | MetaCyc_GJV8_4790_MONOMER or MetaCyc_GJV8_680_MONOMER or MetaCyc_GJV8_2376_MONOMER or MetaCyc_GJV8_2590_MONOMER | -
MNXR62278_i | H(+) + a peptidoglycan with D,D cross-link (S. aureus) + 4 D-alanine zwitterion + Undecaprenyl diphosphate <-> 2 a peptidoglycan dimer (S. aureus) + 3 H2O | intracellular | 3.4.16.4 | MetaCyc_GJV8_4790_MONOMER or MetaCyc_GJV8_680_MONOMER or MetaCyc_GJV8_2376_MONOMER or MetaCyc_GJV8_2590_MONOMER | -
MNXR35070_i | D-alanine zwitterion + UDP-N-acetylmuramoyl-L-alanyl-γ-D-glutamyl-L-lysyl-D-alanine <-> UDP-N-acetylmuramoyl-L-alanyl-gamma-D-glutamyl-L-lysyl-D-alanyl-D-alanine(3-) + H2O | intracellular | 3.4.17.14 | MetaCyc_GJV8_4790_MONOMER or MetaCyc_GJV8_680_MONOMER or MetaCyc_GJV8_2376_MONOMER or MetaCyc_GJV8_2590_MONOMER | -
MNXR26369_i | H(+) + UDP-N-acetylmuramoyl-L-alanyl-gamma-D-glutamyl-L-lysyl-D-alanyl-D-alanine(3-) + ADP + phosphate <-> ATP + D-alanyl-D-alanine + UDP-N-acetylmuramoyl-L-alanyl-D-gamma-glutamyl-L-lysine(3-) | intracellular | 6.3.2.10 | MetaCyc_GJV8_424_MONOMER | -
MNXR19851_i | D-alanine zwitterion + a N-acetylglucosamine--N-acetylmuramyl-(tetrapeptide) pyrophosphoryl-undecaprenol <-> a lipid II + H2O | intracellular | 3.4.16.4 | MetaCyc_GJV8_4790_MONOMER or MetaCyc_GJV8_680_MONOMER or MetaCyc_GJV8_2376_MONOMER or MetaCyc_GJV8_2590_MONOMER | -
MNXR61525_i | undecaprenyldiphosphonato-N-acetyl-(N-acetylglucosaminyl)muramoyl-L-alanyl-gamma-D-glutamyl-L-lysyl-D-alanyl-D-alanine + peptidoglycan <-> peptidoglycan + Undecaprenyl diphosphate | intracellular | 2.4.1.129 | - | -
MNXR63920_i | H(+) + a peptidoglycan dimer (meso-diaminopimelate containing) + Undecaprenyl diphosphate <-> 2 N-acetylmuramoyl-L-alanyl-D-glutamyl-meso-2,6-diaminopimelyl-D-alanyl-D-alanine-diphosphoundecaprenyl-N-acetylglucosamine | intracellular | 2.4.1.129 | MetaCyc_GJV8_4801_MONOMER | -
MNXR20883_i | H(+) + 6-chloro-2-hydroxy-4-carboxymuconate-6-semialdehyde <-> dioxygen + 5-chloroprotocatechuate | intracellular | 1.13.11.8 | MetaCyc_GJV8_3688_MONOMER or MetaCyc_GJV8_3689_MONOMER | -
MNXR24262_i | (R)-2-hydroxyglutarate + dioxygen <-> 2-oxoglutarate + hydrogen peroxide | intracellular | 1.1.3.- | MetaCyc_GJV8_3343_MONOMER or MetaCyc_GJV8_3666_MONOMER | -
MNXR21625_i | 2 H(+) + dimeric urushiol peroxide <-> dioxygen + 2 3-[(8Z,11E,13Z)-pentadeca-8,11,13-trien-1-yl] )catechol | intracellular | 1.10.3.- | MetaCyc_GJV8_3154_MONOMER | -
MNXR62428_i | 2 H(+) + dioxygen + 2 3-[(8Z,11E,13Z)-pentadeca-8,11,13-trien-1-yl] )catechol <-> 8'-(3,4-dihydroxy-5-alkenyl)phenyl-3-[9'E,11'E-pentadecatrienyl]catechol + 2 H2O | intracellular | 1.10.3.- | MetaCyc_GJV8_3154_MONOMER | -
MNXR3652_i | H2O + N(alpha)-methyl-L-tryptophan zwitterion + dioxygen <-> hydrogen peroxide + formaldehyde + L-tryptophan zwitterion | intracellular | 1.5.3.2 | MetaCyc_GJV8_4520_MONOMER | -
MNXR20711_i | H(+) + 3-hydroxybenzoyl-CoA(4-) + dioxygen <-> CoA + 2,5-dihydroxybenzoate | intracellular | - | - | -
MNXR9732_i: benzoyl-CoA,NADPH:oxygen oxidoreductase (3-hydroxylating) | H(+) + benzoyl-CoA + dioxygen + NADPH <-> 3-hydroxybenzoyl-CoA(4-) + H2O + NADP(+) | intracellular | 1.14.13.58 | - | -
MNXR7361_i: N,N-dimethyl-1,4-phenylenediamine, aniline:NADP+ oxidoreductase | 2 H(+) + 4-(dimethylamino)azobenzene + 2 NADPH <-> N,N-dimethyl-1,4-phenylenediamine + 2 NADP(+) + aniline | intracellular | 1.7.1.6 | MetaCyc_GJV8_3466_MONOMER or MetaCyc_GJV8_1450_MONOMER | -
MNXR4244_i: L-phenylalanine,tetrahydrobiopterin:oxygen oxidoreductase(4-hydroxylating) | 5,6,7,8-tetrahydrobiopterin + dioxygen + L-phenylalanine <-> 4a-hydroxytetrahydrobiopterin + L-tyrosine zwitterion | intracellular | 1.14.16.1 | MetaCyc_GJV8_4426_MONOMER | -
MNXR62395_i | H(+) + acetyl-CoA(4-) + malonyl-CoA <-> CoA + CO(2) + acetoacetyl-CoA | intracellular | 2.3.1.194 | MetaCyc_GJV8_4427_MONOMER | -
MNXR64155_i | acetoacetate + succinyl-CoA <-> succinate(2-) + acetoacetyl-CoA | intracellular | 2.8.3.5 | MetaCyc_GJV8_3923_MONOMER | -
MNXR61623_i | acetoacetate + butanoyl-CoA <-> butyrate + acetoacetyl-CoA | intracellular | 2.8.3.9 | - | -
MNXR61848_i | diphosphate(3-) + AMP + acetoacetyl-CoA <-> CoA + acetoacetate + ATP | intracellular | 6.2.1.16 | MetaCyc_GJV8_4427_MONOMER | -
MNXR62034_i | H2O + (2Z,4E)-2-hydroxy-6-oxonona-2,4-diene-1,9-dioate <-> H(+) + succinate(2-) + 2-Hydroxy-2,4-pentadienoate | intracellular | 3.7.1.14 | MetaCyc_GJV8_1400_MONOMER | -
MNXR63002_i | 2-Hydroxy-2,4-pentadienoate <-> (3Z)-2-oxopent-3-enoate | intracellular | - | - | -
MNXR64187_i | ADP + phosphate + succinyl-CoA <-> CoA + succinate(2-) + ATP | intracellular | 6.2.1.5 | MetaCyc_GJV8_812_MONOMER or MetaCyc_GJV8_813_MONOMER | -
MNXR64188_i | H(+) + CoA + succinate(2-) + GTP <-> GDP(2-) + phosphate + succinyl-CoA | intracellular | 6.2.1.4 | MetaCyc_GJV8_812_MONOMER or MetaCyc_GJV8_813_MONOMER | -
MNXR61980_i | CoA + O-succinyl-L-homoserinate(1-) <-> L-homoserine zwitterion + succinyl-CoA | intracellular | 2.3.1.46 | MetaCyc_GJV8_1684_MONOMER | -
MNXR62033_i | (R)-methylmalonyl-CoA <-> succinyl-CoA | intracellular | 5.4.99.2 | - | -
MNXR63861_i | propionate + succinyl-CoA <-> succinate(2-) + propanoyl-CoA | intracellular | 2.8.3.- | - | -
MNXR63834_i | CoA + 3α,7α-dihydroxy-24-oxo-5β-cholestanoyl CoA <-> chenodeoxycholoyl-CoA + propanoyl-CoA | intracellular | 2.3.1.176 | MetaCyc_GJV8_28_MONOMER or MetaCyc_GJV8_2316_MONOMER | -
MNXR63213_i | CoA + 3-oxoadipyl-CoA(5-) <-> acetyl-CoA(4-) + succinyl-CoA | intracellular | 2.3.1.174 | MetaCyc_GJV8_3641_MONOMER | -
MNXR1597_i | H(+) + CoA + N(1)-acetylsperminium(3+) <-> acetyl-CoA(4-) + spermine(4+) | intracellular | 2.3.1.57, 2.6.1.29 | MetaCyc_GJV8_4500_MONOMER | -
MNXR20296_i | H(+) + CoA + Aliphatic-N-Acetyl-Diamines <-> an aliphatic α,ω-diamine + acetyl-CoA(4-) | intracellular | 2.3.1.57 | MetaCyc_GJV8_4500_MONOMER | -
MNXR4886_i | H(+) + CoA + N(1)-acetylspermidine <-> spermidine(3+) + acetyl-CoA(4-) | intracellular | 2.3.1.57 | - | -
MNXR22325_i | CoA + 3,22-dioxochol-4-en-24-oyl-CoA <-> acetyl-CoA(4-) + 3-oxo-23,24-bisnorchol-4-en-22-oyl-CoA | intracellular | 2.3.1.16 | MetaCyc_GJV8_3641_MONOMER or MetaCyc_GJV8_28_MONOMER or MetaCyc_GJV8_2316_MONOMER | -
MNXR62627_i | CoA + 3-oxohexanoyl-CoA <-> acetyl-CoA(4-) + butanoyl-CoA | intracellular | 2.3.1.16 | MetaCyc_GJV8_28_MONOMER or MetaCyc_GJV8_2316_MONOMER | -
MNXR61995_i | CoA + 3-oxo-fatty acyl-CoA(4-) <-> acetyl-CoA(4-) + a 2,3,4-saturated fatty acyl CoA | intracellular | 2.3.1.16 | MetaCyc_GJV8_3641_MONOMER or MetaCyc_GJV8_3775_MONOMER or MetaCyc_GJV8_28_MONOMER or MetaCyc_GJV8_2316_MONOMER | -
RXN-14063 | adenosylcobinamide + GTP <-> adenosylcobinamide phosphate(1-) + GDP(2-) + H(+) | intracellular | - | MetaCyc_GJV8_1314_MONOMER | -
MNXR61609_i | H(+) + a purine diphosphate + adenosylcobinamide phosphate(1-) <-> a purine triphosphate + adenosylcobinamide | intracellular | 2.7.1.156 | MetaCyc_GJV8_1314_MONOMER | -
MNXR61842_i | H(+) + adenosylcobinamide + ADP + phosphate <-> 1-amino-propan-2-ol + ATP + adenosylcobyrate | intracellular | 6.3.1.10 | MetaCyc_GJV8_444_MONOMER | -
MNXR63988_i | H2O + dGDP + an oxidized NrdH glutaredoxin-like protein <-> GDP(2-) + a reduced NrdH glutaredoxin-like protein | intracellular | 1.17.4.- | - | -
MNXR62119_i | CDP + an oxidized NrdH glutaredoxin-like protein <-> H2O + dCDP + a reduced NrdH glutaredoxin-like protein | intracellular | 1.17.4.- | - | -
MNXR63986_i | UDP + a reduced NrdH glutaredoxin-like protein <-> H2O + dUDP + an oxidized NrdH glutaredoxin-like protein | intracellular | 1.17.4.- | - | -
MNXR63987_i | H2O + dADP + an oxidized NrdH glutaredoxin-like protein <-> ADP + a reduced NrdH glutaredoxin-like protein | intracellular | 1.17.4.- | - | -
MNXR55552_i | H(+) + guanosine 3',5'-bis(diphosphate) + AMP <-> ATP + GDP(2-) | intracellular | 2.7.6.5 | MetaCyc_GJV8_160_MONOMER or MetaCyc_GJV8_2694_MONOMER | -
MNXR55661_i: Itaconate:CoA ligase (GDP-forming) | H(+) + CoA + itaconate(2-) + GTP <-> itaconyl-CoA(5-) + GDP(2-) + phosphate | intracellular | 6.2.1.4 | MetaCyc_GJV8_812_MONOMER or MetaCyc_GJV8_813_MONOMER | -
MNXR20707_i | diphosphate(3-) + AMP + 3-phenylpropionyl-CoA <-> CoA + 3-phenylpropionate + ATP | intracellular | - | - | -
MNXR14612_i | diphosphate(3-) + RNA <-> RNA + ribonucleoside triphosphate | intracellular | 2.7.7.48, 2.7.7.6 | MetaCyc_GJV8_292_MONOMER or MetaCyc_GJV8_3041_MONOMER or MetaCyc_GJV8_3042_MONOMER | -
MNXR61660_i | RNA + H2O <-> a 3' phosphooligonucleotide + nucleoside 3'-phosphate | intracellular | 3.1.27.1, 3.1.27.5 | MetaCyc_GJV8_2233_MONOMER or MetaCyc_GJV8_2822_MONOMER | -
MNXR56468_i: Nucleoside-2',3'-cyclic-phosphate 3'-nucleotidohydrolase | H2O + a nucleoside 2',3'-cyclic phosphate <-> H(+) + nucleoside 3'-phosphate | intracellular | 3.1.4.16 | MetaCyc_GJV8_300_MONOMER or MetaCyc_GJV8_385_MONOMER | -
MNXR17217_i | RNA + ribonucleoside diphosphate <-> RNA + phosphate | intracellular | 2.7.7.56, 2.7.7.8 | MetaCyc_GJV8_180_MONOMER or MetaCyc_GJV8_385_MONOMER or MetaCyc_GJV8_2572_MONOMER | -
MNXR8314_i: ATP:nucleoside-diphosphate phosphotransferase | H(+) + ATP + ribonucleoside diphosphate <-> ribonucleoside triphosphate + ADP | intracellular | 2.7.4.6 | MetaCyc_GJV8_572_MONOMER | -
MNXR24306_i | a polycistronic tRNA precursor <-> a polycistronic tRNA precursor + a tRNA precursor with a 5' extension and a long 3' trailer | intracellular | 3.1.26.12 | MetaCyc_GJV8_2184_MONOMER or MetaCyc_GJV8_2233_MONOMER or MetaCyc_GJV8_2822_MONOMER | -
MNXR62024_i | H(+) + isobutyryl-CoA + FAD <-> H(+) + FADH2 + methylacrylyl-CoA | intracellular | 1.3.8.- | MetaCyc_GJV8_4190_MONOMER | -
MNXR62029_i | H2O + methylacrylyl-CoA <-> 3-hydroxy-2-methylpropanoyl-CoA(4-) | intracellular | 4.2.1.17 | MetaCyc_GJV8_3778_MONOMER or MetaCyc_GJV8_3779_MONOMER or MetaCyc_GJV8_4188_MONOMER or MetaCyc_GJV8_4189_MONOMER | -
MNXR5724_i: 3-Hydroxy-2-methylpropanoyl-CoA hydrolase | H(+) + CoA + 3-hydroxy-2-isobutyrate <-> 3-hydroxy-2-methylpropanoyl-CoA(4-) + H2O | intracellular | 3.1.2.4 | MetaCyc_GJV8_3779_MONOMER | -
MNXR15376_i: O3-Acetyl-L-serine acetate-lyase (adding hydrogen sulfide) | 2 H(+) + acetate + L-selenocysteine zwitterion <-> H(+) + O-acetyl-L-serine zwitterion + hydrogen selenide | intracellular | 2.5.1.47 | MetaCyc_GJV8_763_MONOMER or MetaCyc_GJV8_910_MONOMER | -
MNXR24226_i | H(+) + NH4(+) <-> NH4(+) | intracellular | - | - | -
MNXR37222_i | 4 H(+) + H2O + 4 porphobilinogen(1-) <-> 4 H(+) + 4 NH4(+) + hydroxymethylbilane | intracellular | 2.5.1.61 | MetaCyc_GJV8_3112_MONOMER | -
MNXR32575_i | H2O + uroporphyrinogen III(8-) <-> hydroxymethylbilane | intracellular | 4.2.1.75 | MetaCyc_GJV8_3113_MONOMER | -
MNXR59098_i | H2O + pullulans <-> alpha-maltotriose | intracellular | 3.2.1.135, 3.2.1.41, 3.2.1.54 | MetaCyc_GJV8_4814_MONOMER | -
MNXR39737_i | alpha-maltotriose + alpha-D-glucose 1-phosphate(2-) <-> alpha-maltotetraose + phosphate | intracellular | 2.4.1.1 | MetaCyc_GJV8_4804_MONOMER | -
MNXR63884_i | H2O + limit dextrin <-> alpha-maltotetraose + a debranched limit dextrin | intracellular | 3.2.1.33 | MetaCyc_GJV8_4819_MONOMER | -
MNXR37839_i | alpha-D-glucose 1-phosphate(2-) <-> a debranched limit dextrin + phosphate | intracellular | 2.4.1.1 | MetaCyc_GJV8_4804_MONOMER | -
MNXR37145_i | alpha-maltotetraose + alpha-D-glucose 1-phosphate(2-) <-> glycogen + phosphate | intracellular | 2.4.1.1 | MetaCyc_GJV8_4804_MONOMER | -
MNXR61973_i | limit dextrin + alpha-D-glucose 1-phosphate(2-) <-> glycogen + phosphate | intracellular | 2.4.1.1 | MetaCyc_GJV8_4804_MONOMER | -
MNXR22897_i | glycogen <-> a glucosylated glycogenin | intracellular | 2.4.1.18 | MetaCyc_GJV8_4802_MONOMER | -
MNXR63367_i | a glucosylated glycogenin + UDP <-> a glucosylated glycogenin + UDP-D-glucose(2-) | intracellular | 2.4.1.11 | MetaCyc_GJV8_995_MONOMER | -
MNXR63881_i | H(+) + UDP + galactosyl-(glucosyl)3-(heptosyl)3-Kdo2-lipid A-bisphosphate <-> UDP-D-glucose(2-) + galactosyl-(glucosyl)2-(heptosyl)3-Kdo2-lipid A-bisphosphate | intracellular | 2.4.1.58 | - | -
MNXR63880_i | H(+) + UDP + galactosyl-(glucosyl)2-(heptosyl)3-Kdo2-lipid A-bisphosphate <-> UDP-D-glucose(2-) + galactosyl-glucosyl-(heptosyl)3-Kdo2-lipid A-bisphosphate | intracellular | 2.4.1.73 | - | -
MNXR63879_i | H(+) + UDP + galactosyl-glucosyl-(heptosyl)3-Kdo2-lipid A-bisphosphate <-> UDP-alpha-D-galactose + glucosyl-(heptosyl)3-Kdo2-lipid A-bisphosphate | intracellular | 2.4.1.44 | - | -
MNXR37957_i | H(+) + ADP + glucosyl-(heptosyl)3-Kdo2-lipid A-bisphosphate <-> ATP + glucosyl-(heptosyl)3-Kdo2-lipid A-phosphate | intracellular | 2.7.1.- | - | -
MNXR37956_i | H(+) + ADP + glucosyl-(heptosyl)3-Kdo2-lipid A-phosphate <-> ADP-L-glycero-beta-D-manno-heptose + glucosyl-(heptosyl)2-Kdo2-lipid A-phosphate | intracellular | 2.4.-.- | MetaCyc_GJV8_192_MONOMER | -
MNXR37955_i | H(+) + ADP + glucosyl-(heptosyl)2-Kdo2-lipid A-phosphate <-> ATP + glucosyl-(heptosyl)2-Kdo2-lipid A | intracellular | 2.7.1.- | - | -
MNXR63878_i | H(+) + UDP + glucosyl-(heptosyl)2-Kdo2-lipid A <-> UDP-D-glucose(2-) + (heptosyl)2-Kdo2-lipid A | intracellular | 2.4.1.- | MetaCyc_GJV8_194_MONOMER | -
MNXR37951_i | H(+) + ADP + (heptosyl)2-Kdo2-lipid A <-> ADP-L-glycero-beta-D-manno-heptose + heptosyl-Kdo2-lipid A | intracellular | 2.-.-.- | MetaCyc_GJV8_193_MONOMER or MetaCyc_GJV8_201_MONOMER | -
MNXR37961_i | H(+) + ADP + lipid A-core <-> ADP-L-glycero-beta-D-manno-heptose + galactosyl-(glucosyl)3-(heptosyl)3-Kdo2-lipid A-bisphosphate | intracellular | 2.4.-.- | - | -
MNXR24189_i | H(+) + heptosyl-Kdo2-lipid IVA + ADP <-> (KDO)2-lipid IVA + ADP-L-glycero-beta-D-manno-heptose | intracellular | - | MetaCyc_GJV8_192_MONOMER | -
MNXR37953_i | 2 H(+) + ADP-L-glycero-beta-D-manno-heptose + Kdo2-lipid A(6-) <-> ADP + heptosyl-Kdo2-lipid A | intracellular | 2.4.-.- | MetaCyc_GJV8_192_MONOMER | -
MNXR61970_i | alpha-D-glucose <-> glycogen | intracellular | 2.4.1.18 | MetaCyc_GJV8_4802_MONOMER | -
MNXR62592_i | alpha-maltotriose + glucan <-> D-glucopyranose + glucan | intracellular | 2.4.1.25 | MetaCyc_GJV8_4803_MONOMER | -
MNXR33042_i: D-Glucose-1-phosphate phosphohydrolase | H2O + alpha-D-glucose 1-phosphate(2-) <-> D-glucopyranose + phosphate | intracellular | 3.1.3.10 | - | -
MNXR37313_i | beta-D-glucose 1-phosphate(2-) <-> alpha-D-glucose 1-phosphate(2-) | intracellular | - | - | -
MNXR37560_i | a linear malto-oligosaccharide + phosphate <-> a linear malto-oligosaccharide + alpha-D-glucose 1-phosphate(2-) | intracellular | 2.4.1.1 | MetaCyc_GJV8_4804_MONOMER | -
MNXR37629_i | a long-linear glucan + phosphate <-> a long-linear glucan + alpha-D-glucose 1-phosphate(2-) | intracellular | 2.4.1.1 | MetaCyc_GJV8_4804_MONOMER | -
MNXR22480_i | H2O + a long-linear glucan <-> a short glucan | intracellular | 3.2.1.1 | MetaCyc_GJV8_4518_MONOMER or MetaCyc_GJV8_4800_MONOMER or MetaCyc_GJV8_19_MONOMER | -
MNXR22483_i | a long-linear glucan + alpha-D-glucose <-> a short glucan | intracellular | 2.4.1.25 | MetaCyc_GJV8_4803_MONOMER | -